MapMan bin: Cellular respiration > oxidative phosphorylation > NADH dehydrogenase complex > non-core modules > component NduFS6
Species: Utricularia gibba
Database: MapMan bin assignment (PLAZA 5.0)
Identifier: 2.4.1.4.5
Parent bin: Cellular respiration > oxidative phosphorylation > NADH dehydrogenase complex > non-core modules

Genes assigned to this bin (1):
- unitig_90.g27534
